Organism: Lupinus albus
Source: MapMan bin assignment (PLAZA 5.0)

Genes assigned to this bin (4):
Lalb_Chr10g0097911, Lalb_Chr03g0043341, Lalb_Chr01g0023161, Lalb_Chr19g0124441

MapMan bin: Nucleotide metabolism > purines > GMP biosynthesis > AMP deaminase activities > membrane-associated AMP deaminase (FAC1)
Identifier: 6.1.2.1.1
Parent bin: Nucleotide metabolism > purines > GMP biosynthesis > AMP deaminase activities
